Riboflavin biosynthesis in Halorubrum sodomense

Class: Cofactor biosynthesis. Proteins placed by automatic annotation (unreviewed entries).

Sub-pathway: 2-hydroxy-3-oxobutyl phosphate from D-ribulose 5-phosphate
Step 1 of 1: 3,4-dihydroxy-2-butanone-4-phosphate synthase (EC 4.1.99.12). Genes: SAMN04487937_1220 (A0A1I6FUF0)
  D-ribulose 5-phosphate = (2S)-2-hydroxy-3-oxobutyl phosphate + formate + H(+) [RHEA:18457]

Sub-pathway: riboflavin from 2-hydroxy-3-oxobutyl phosphate and 5-amino-6-(D-ribitylamino)uracil
Step 1 of 2: 6,7-dimethyl-8-ribityllumazine synthase (EC 2.5.1.78). Genes: SAMN04487937_3086 (A0A1I6I4K2)
  (2S)-2-hydroxy-3-oxobutyl phosphate + 5-amino-6-(D-ribitylamino)uracil = 6,7-dimethyl-8-(1-D-ribityl)lumazine + phosphate + 2 H2O + H(+) [RHEA:26152]

Not placed at a step:
Member: 2,5-diamino-6-(ribosylamino)-4(3H)-pyrimidinone 5'-phosphate reductase (EC 1.1.1.302). Genes: SAMN04487937_1637 (A0A1I6G552)
  2,5-diamino-6-(1-D-ribitylamino)pyrimidin-4(3H)-one 5'-phosphate + NADP(+) = 2,5-diamino-6-(1-D-ribosylamino)pyrimidin-4(3H)-one 5'-phosphate + NADPH + H(+) [RHEA:27278]
  2,5-diamino-6-(1-D-ribitylamino)pyrimidin-4(3H)-one 5'-phosphate + NAD(+) = 2,5-diamino-6-(1-D-ribosylamino)pyrimidin-4(3H)-one 5'-phosphate + NADH + H(+) [RHEA:27274]
